Carotenoid biosynthesis - Mycobacterium marinum M
KEGG pathway mmi00906
Organism: Mycobacterium marinum M (Prokaryotes > Bacteria > Actinomycetota > Mycobacterium)
Genes are placed on KEGG's reference pathway by orthology. The organism may not use every step.
Class: Metabolism > Metabolism of terpenoids and polyketides

[Lycopene biosynthesis, geranylgeranyl-PP => lycopene (module M00097, complete in this genome)]
1) Geranylgeranyl diphosphate => Prephytoene diphosphate. 2 Geranylgeranyl diphosphate <=> Diphosphate + Prephytoene diphosphate (R02065, EC 2.5.1.32). Catalysed by 15-cis-phytoene synthase: crtB (MMAR_4807).
2) Prephytoene diphosphate => 15-cis-Phytoene. Prephytoene diphosphate <=> Diphosphate + 15-cis-Phytoene (R04218, EC 2.5.1.32). Catalysed by 15-cis-phytoene synthase: crtB.
3) 15-cis-Phytoene => 15,9'-dicis-Phytofluene. Reaction R09653. No gene is listed for this step.
4) 15,9'-dicis-Phytofluene => 9,15,9'-tricis-zeta-Carotene. Reaction R09654. No gene is listed for this step.
5) 9,15,9'-tricis-zeta-Carotene => 9,9'-dicis-zeta-Carotene. Reaction R09655. No gene is listed for this step.
6) 9,9'-dicis-zeta-Carotene => 7,9,9'-tricis-Neurosporene. Reaction R09656. No gene is listed for this step.
7) 7,9,9'-tricis-Neurosporene => 7,9,7',9'-tetracis-Lycopene. Reaction R09658. No gene is listed for this step.
8) 7,9,7',9'-tetracis-Lycopene => Lycopene. Reaction R07512. No gene is listed for this step.
9) From the product of step 2: 15-cis-Phytoene => all-trans-Phytofluene. 15-cis-Phytoene + Acceptor <=> all-trans-Phytofluene + Reduced acceptor (R09692, EC 1.3.99.28, 1.3.99.29, 1.3.99.31). Catalysed by phytoene desaturase: crtI (MMAR_4806).
10) all-trans-Phytofluene => all-trans-zeta-Carotene. all-trans-Phytofluene + Acceptor <=> all-trans-zeta-Carotene + Reduced acceptor (R04787, EC 1.3.99.28, 1.3.99.29, 1.3.99.31). Catalysed by phytoene desaturase: crtI.
11) all-trans-zeta-Carotene => all-trans-Neurosporene. all-trans-zeta-Carotene + Reduced acceptor + Oxygen <=> all-trans-Neurosporene + 2 H2O + Acceptor (R04798, EC 1.3.99.26, 1.3.99.28, 1.3.99.31). Catalysed by phytoene desaturase: crtI.
12) all-trans-Neurosporene => Lycopene. all-trans-Neurosporene + Reduced acceptor + Oxygen <=> Lycopene + Acceptor + 2 H2O (R04800, EC 1.3.99.26, 1.3.99.31). Catalysed by phytoene desaturase: crtI.

[Further reactions]
Prephytoene diphosphate => 15-cis-Phytoene. Prephytoene diphosphate <=> all-trans-Phytoene + Diphosphate (R07270, EC 2.5.1.32). Catalysed by 15-cis-phytoene synthase: crtB.

[Compounds on the reference map, across all species]
Geranylgeranyl diphosphate; trans,trans-Farnesyl diphosphate; beta-Carotene; Prephytoene diphosphate; Presqualene diphosphate; all-trans-Phytoene; all-trans-Phytofluene; 15-cis-Phytoene; all-trans-zeta-Carotene; all-trans-Neurosporene; Lycopene; alpha-Carotene; beta-Zeacarotene; gamma-Carotene; Abscisate; Zeaxanthin; Antheraxanthin; Astaxanthin; Canthaxanthin; Capsanthin; Capsorubin; delta-Carotene; Zeinoxanthin; beta-Cryptoxanthin; Echinenone; Lutein; Neoxanthin; Neurosporaxanthin; Torulene; Violaxanthin; Strigol; Phaseic acid; 9'-cis-Neoxanthin; 9-cis-Violaxanthin; Xanthoxin; Xanthoxic acid; Abscisic aldehyde; Abscisic alcohol; 8'-Hydroxyabscisate; 9,9'-dicis-zeta-Carotene; 7,9,7',9'-tetracis-Lycopene; 1'-Hydroxy-gamma-carotene; 1'-Hydroxytorulene; 1'-Hydroxy-gamma-carotene glucoside; 1'-Hydroxy-gamma-carotene glucoside ester; 3,4-Dehydrolycopene; 3,4-Dehydrorhodopin; Anhydrorhodovibrin; Rhodovibrin; Hydroxyspirilloxanthin; Spirilloxanthin; 2-Ketospirilloxanthin; 2,2'-Diketospirilloxanthin; 3,4-Dihydroanhydrorhodovibrin; 3',4'-Dihydrorhodovibrin; 3,4,3',4'-Tetrahydrospirilloxanthin; Chloroxanthin; 3,4-Dihydrospheroidene; Demethylspheroidene; Spheroidene; Hydroxyspheroidene; Spheroidenone; Hydroxyspheroidenone; Chlorobactene; Hydroxychlorobactene; Hydroxychlorobactene glucoside; Hydroxychlorobactene glucoside ester; (2'S)-Deoxymyxol 2'-(2,4-di-O-methyl-alpha-L-fucoside); (3R,2'S)-Myxol 2'-(2,4-di-O-methyl-alpha-L-fucoside); (2'S)-Deoxymyxol 2'-alpha-L-fucoside; (3R,2'S)-Myxol 2'-alpha-L-fucoside; (3S,2'S)-4-Ketomyxol 2'-alpha-L-fucoside; Isorenieratene; 3'-Hydroxyechinenone; 3-Hydroxyechinenone; Phoenicoxanthin; Adonixanthin; Zeaxanthin diglucoside; Abscisic acid glucose ester; Dihydrophaseic acid; alpha-Cryptoxanthin; Thermocryptoxanthin; Thermozeaxanthin; Thermobiszeaxanthin; 4,4'-Diapophytoene; 4,4'-Diaponeurosporene; 4,4'-Diaponeurosporenic acid; Glucosyl-4,4'-diaponeurosporenoate; Staphyloxanthin; Rhodopinal; Rhodopinal glucoside; (2S,2'S)-Oscillol; (2S,2'S)-Oscillol 2,2'-di(alpha-L-fucoside); epsilon-Carotene; R.g.-Keto I; R.g.-Keto III; Thiothece-474; Okenone; Caloxanthin; Nostoxanthin; 7,8-Dihydro-beta-carotene; beta-Isorenieratene; Astaxanthin diester; Strigolactone ABC-rings; 5-Deoxystrigol; 7,9,9'-tricis-Neurosporene; 9,15,9'-tricis-zeta-Carotene; 15,9'-dicis-Phytofluene; 1-Hydroxy-1,2-dihydrolycopene; 4,4'-Diapolycopene; 4,4'-Diapolycopenedial; 4'-Apo-beta,psi-caroten-4'-al; 9-cis-beta-Carotene; 9-cis-10'-Apo-beta-carotenal; Carlactone; 4,4'-Diapolycopene-4,4'-dioate; Dihydroisopentenyldehydrorhodopin; Isopentenyldehydrorhodopin; Dihydrobisanhydrobacterioruberin; 1'-Hydroxy-1',2'-dihydro-beta,psi-caroten-4'-one; Bisanhydrobacterioruberin; Monoanhydrobacterioruberin; Bacterioruberin

[Modules complete in this genome]
Lycopene biosynthesis, geranylgeranyl-PP => lycopene (M00097)

[Related pathways]
Terpenoid backbone biosynthesis
